# Nucleocytoplasmic transport - Haloplanus rallus
KEGG pathway hra03013
Organism: Haloplanus rallus (Prokaryotes > Archaea > Methanobacteriota > Haloplanus)
Projected from a reference pathway through KEGG orthologs, so not all of it need apply to this organism.
Class: Genetic Information Processing > Translation

Genes:
  tuf (EI982_14225): translation elongation factor EF-1 subunit alpha [K03231]
  EI982_14270: GTP-binding protein [K03231]
  EI982_12905: hypothetical protein [K07562]
